Protoheme biosynthesis in Solemya pervernicosa gill symbiont

Class: Porphyrin-containing compound metabolism. Proteins placed by automatic annotation (unreviewed entries).

Sub-pathway: protoheme from protoporphyrin-IX
Step 1 of 1: protoporphyrin ferrochelatase (EC 4.98.1.1); coproporphyrin ferrochelatase (EC 4.99.1.9). Genes: hemH (BOW53_00080, A0A1T2LAZ7)
  heme b + 2 H(+) = protoporphyrin IX + Fe(2+) [RHEA:22584]
  Fe-coproporphyrin III + 2 H(+) = coproporphyrin III + Fe(2+) [RHEA:49572]
